Coenzyme metabolism > iron-sulfur cluster assembly machinery > plastidial SUF system > assembly phase > SUF-SE sulfur transfer complex > cysteine desulfurase component NFS2
Panicum hallii, MapMan bin assignment (PLAZA 5.0)

Identifier: 7.11.1.1.2.1
Parent bin: Coenzyme metabolism > iron-sulfur cluster assembly machinery > plastidial SUF system > assembly phase > SUF-SE sulfur transfer complex

Genes assigned to this bin (1):
- Pahal.1G140600
